Gut microbiome atlas model msp_0917: Drug metabolism - other enzymes
Organism: unclassified Clostridiales 5 (metagenomic species pangenome msp_0917)
10 reactions.
The model file names no subsystems; reactions are grouped by the subsystem or pathway that their identifiers have in BiGG, VMH, KEGG or MetaCyc, so a group may be only a fragment of its pathway.

reaction | equation | compartment | EC | gene rule | PMID
5'-deoxy-5-fluorocytidine aminohydrolase | NH3 + Doxifluridine -> H2O + H+ + 5'-Deoxy-5-fluorocytidine | cytosol | 3.5.4.5 | - | -
5-fluorouridine monophosphate:diphosphate | PRPP + 5-FU -> PPi + 5-Fluorouridine monophosphate | cytosol | 2.4.2.10 | - | -
ATP:5-fluorouridine 5'-phosphotransferase | ATP + 5-Fluorouridine <-> ADP + 5-Fluorouridine monophosphate | cytosol | 2.7.1.48 | - | -
ATP:5-fluorodeoxyuridine 5'-phosphotransferase | ATP + Floxuridine -> ADP + 5-Fluorodeoxyuridine monophosphate | cytosol | 2.7.1.21 | - | -
6-thioinosine 5'-monophosphate:diphosphate | PRPP + Mercaptopurine <-> PPi + 6-Thioinosine 5'-monophosphate | cytosol | 2.4.2.8 | - | -
6-thioinosine 5'-monophosphate:NAD+ oxidoreductase | H2O + NAD + 6-Thioinosine 5'-monophosphate <-> NADH + H+ + 6-Thioxanthine 5'-monophosphate | cytosol | 1.1.1.205 | - | -
6-methylthiopurine 5'-monophosphate ribonucleotide:diphosphate | PRPP + 6-Methylmercaptopurine -> PPi + 6-Methylthioinosine-5'-monophosphate | cytosol | 2.4.2.8 | - | -
6-thioguanosine monophosphate:diphosphate | PRPP + Thioguanine <-> PPi + 6-Thioguanosine monophosphate | cytosol | 2.4.2.8 | - | -
6-thioxanthine 5'-monophosphate:L-glutamine amido-ligase | PPi + AMP + L-Glutamate + H+ + 6-Thioguanosine monophosphate -> H2O + ATP + L-Glutamine + 6-Thioxanthine 5'-monophosphate | cytosol | 6.3.5.2 | - | -
SN38 glucuronide glucuronosohydrolase | H2O + SN-38G -> Glucuronate + SN-38 | cytosol | 3.2.1.31 | - | -